MapMan bin: Photosynthesis > photophosphorylation > chlororespiration > NADH dehydrogenase-like (NDH) complex > subcomplex B > component PnsB2/NDF2
Species: Eragrostis curvula
Database: MapMan bin assignment (PLAZA 5.0)
Identifier: 1.1.8.1.3.2
Parent bin: Photosynthesis > photophosphorylation > chlororespiration > NADH dehydrogenase-like (NDH) complex > subcomplex B

Genes assigned to this bin (1):
- EJB05_07955
